One subsystem of EMBL GEMs Amorphus coralli DSM 19760, a genome-scale metabolic model of Amorphus coralli DSM 19760: 7 reactions and 5 genes.
The model file names no subsystems; reactions are grouped by the subsystem or pathway that their identifiers have in BiGG, VMH, KEGG or MetaCyc, so a group may be only a fragment of its pathway.

1. Aldehyde dehydrogenase  propanal  NAD
   H2O + NAD+ + Propanal -> 2 H+ + NADH + Propionate (n-C3:0)  (cytosol)
   Genes: WP_018697648.1 or WP_018700374.1

2. Aldehyde dehydrogenase  aminoacetaldehyde  NAD
   H2O + NAD+ + Aminoacetaldehyde -> Glycine + H+ + NADH  (cytosol)
   Genes: WP_018697648.1 or WP_018700374.1

3. Arabinose reductase, EC 1.1.1.2, 1.1.1.21
   L-Arabinose + H+ + NADPH <-> NADP+ + L Arabinitol  (cytosol)
   Genes: WP_018698178.1

4. Glyoxalate carboligase, EC 4.1.1.47
   2 Glyoxylate + H+ -> CO2 + 2 Hydroxy 3 oxopropanoate  (cytosol)

5. 2 hydroxy 3 oxopropionate reductase  NAD, EC 1.1.1, 1.1.1.60
   (R)-Glycerate + NAD+ <-> H+ + NADH + 2 Hydroxy 3 oxopropanoate  (cytosol)
   Genes: WP_018698191.1

6. Inositol catabolic reactions  lumped
   ATP + 2-Inosose -> ADP + Dihydroxyacetone phosphate + 2 H+ + Malonate semialdehyde  (cytosol)

7. Tartrate decarboxylase, EC 4.1.1.73
   H+ + L-tartrate -> CO2 + (R)-Glycerate  (cytosol)
   Genes: WP_018700731.1

Genes: WP_018697648.1, WP_018700374.1, WP_018698178.1, WP_018698191.1, WP_018700731.1

Subsystem: Carbohydrates and related molecules